# Glycerophospholipid metabolism - Algicella marina
KEGG pathway amaq00564
Organism: Algicella marina (Prokaryotes > Bacteria > Alphaproteobacteria > Algicella)
Derived from the reference map by orthology, which does not show that the pathway is active here.
Class: Metabolism > Lipid metabolism

[Reactions]
- 1,2-Diacyl-sn-glycerol => Diacylglycerylhomoserine. 1,2-Diacyl-sn-glycerol + S-Adenosyl-L-methionine <=> Diacylglycerylhomoserine + 5'-Methylthioadenosine (R09072). Catalysed by S-adenosylmethionine-diacylglycerol 3-amino-3-carboxypropyl transferase: GO499_16335.
- Diacylglycerylhomoserine => Diacylglyceryl-N,N,N-trimethylhomoserine. Diacylglycerylhomoserine + 3 S-Adenosyl-L-methionine <=> Diacylglyceryl-N,N,N-trimethylhomoserine + 3 S-Adenosyl-L-homocysteine (R09073). Catalysed by S-adenosylmethionine-diacylgycerolhomoserine-N-methlytransferase: GO499_16330.
- sn-Glycerol 3-phosphate <=> Glycerone phosphate. sn-Glycerol 3-phosphate + NAD+ <=> Glycerone phosphate + NADH + H+ (R00842, EC 1.1.1.94). Catalysed by glycerol-3-phosphate dehydrogenase (NAD(P)+): GO499_17760.
- 1-Acyl-sn-glycerol 3-phosphate => Phosphatidate. Phosphatidate + CoA <=> 1-Acyl-sn-glycerol 3-phosphate + Acyl-CoA (R02241, EC 2.3.1.51). Catalysed by 1-acyl-sn-glycerol-3-phosphate acyltransferase: GO499_18675.
- sn-Glycerol 3-phosphate <=> Glycerone phosphate. sn-Glycerol 3-phosphate + NADP+ <=> Glycerone phosphate + NADPH + H+ (R00844, EC 1.1.1.94). Catalysed by glycerol-3-phosphate dehydrogenase (NAD(P)+): GO499_17760.
- sn-Glycerol 3-phosphate <=> Glycerone phosphate. sn-Glycerol 3-phosphate + FAD <=> Glycerone phosphate + FADH2 (R00848, EC 1.1.5.3). Catalysed by glycerol-3-phosphate dehydrogenase: GO499_08695.
- sn-Glycerol 3-phosphate => 1-Acyl-sn-glycerol 3-phosphate. Acyl phosphate + sn-Glycerol 3-phosphate <=> 1-Acyl-sn-glycerol 3-phosphate + Orthophosphate (R12241, EC 2.3.1.275). Catalysed by acyl phosphate:glycerol-3-phosphate acyltransferase: plsY (GO499_19245).
- CDP-diacylglycerol => Phosphatidylglycerophosphate. CDP-diacylglycerol + sn-Glycerol 3-phosphate <=> CMP + Phosphatidylglycerophosphate (R01801, EC 2.7.8.5). Catalysed by CDP-diacylglycerol---glycerol-3-phosphate 3-phosphatidyltransferase: pgsA (GO499_12540).
- Phosphatidylglycerophosphate => Phosphatidylglycerol. Phosphatidylglycerophosphate + H2O <=> Phosphatidylglycerol + Orthophosphate (R02029, EC 3.1.3.27). Catalysed by phosphatidylglycerophosphatase A: GO499_06140.
- Phosphatidylglycerol => Cardiolipin. 2 Phosphatidylglycerol <=> Cardiolipin + Glycerol (R07390, EC 2.7.8.-). Catalysed by cardiolipin synthase A/B: cls (GO499_10280).

[Other genes on the map]
- GO499_10535: alpha/beta fold hydrolase [K01048; EC 3.1.1.5]
